AGORA2 Bifidobacterium animalis RH: Folate metabolism
Organism: Bifidobacterium animalis RH
15 reactions and 8 genes.

- chorismate + L-glutamine => 4-amino-4-deoxychorismate + L-glutamate in the cytosol. 4-amino-4-deoxychorismate synthase (EC 2.6.1.85), encoded by Bifidobacterium_animalis_RH__.RAST.CDS.82. MetaNetX MNXR30623.
- ATP + Dihydropteroate + L-glutamate => ADP + 7,8-Dihydrofolate + proton + hydrogenphosphate in the cytosol. dihydrofolate synthase (EC 6.3.2.12), encoded by Bifidobacterium_animalis_RH__.RAST.CDS.1178 and Bifidobacterium_animalis_RH__.RAST.CDS.1178. MetaNetX MNXR32670.
- 7,8-Dihydrofolate + Nicotinamide adenine dinucleotide phosphate <=> Folate + Nicotinamide adenine dinucleotide phosphate - reduced in the cytosol. dihydrofolate reductase (EC 1.5.1.3), encoded by Bifidobacterium_animalis_RH__.RAST.CDS.471. MetaNetX MNXR2269.
- 7,8-Dihydrofolate + proton + Nicotinamide adenine dinucleotide phosphate - reduced <=> Nicotinamide adenine dinucleotide phosphate + 5,6,7,8-Tetrahydrofolate in the cytosol. Dihydrofolate Reductase (EC 1.5.1.3), encoded by Bifidobacterium_animalis_RH__.RAST.CDS.471. Rhea 15012; KEGG R00939; MetaNetX MNXR97401.
- ATP + L-glutamate + 5,6,7,8-Tetrahydrofolate => ADP + proton + hydrogenphosphate + Tetrahydrofolyl-[Glu](2) in the cytosol. TetrahydrofolateL-glutamate gamma-ligase (ADP-forming) (EC 6.3.2.17), encoded by Bifidobacterium_animalis_RH__.RAST.CDS.1178 and Bifidobacterium_animalis_RH__.RAST.CDS.1178. MetaNetX MNXR82872.
- ATP + Formate + 5,6,7,8-Tetrahydrofolate => 10-Formyltetrahydrofolate + ADP + hydrogenphosphate in the cytosol. Formate-Tetrahydrofolate Ligase (EC 6.3.2.17), encoded by Bifidobacterium_animalis_RH__.RAST.CDS.237. MetaNetX MNXR2319.
- 10-Formyltetrahydrofolate + ATP + 4 L-glutamate => 10-formyltetrahydrofolate-[Glu](5) + ADP + 3 Water + proton + hydrogenphosphate in the cytosol. Folylpolyglutamate Synthetase (10Fthf) (EC 6.3.2.17), encoded by Bifidobacterium_animalis_RH__.RAST.CDS.1178 and Bifidobacterium_animalis_RH__.RAST.CDS.1178. MetaNetX MNXR81305.
- Water + 5,10-Methenyltetrahydrofolate <=> 10-Formyltetrahydrofolate + proton in the cytosol. Methenyltetrahydrofolate Cyclohydrolase (EC 3.5.4.9), encoded by Bifidobacterium_animalis_RH__.RAST.CDS.237 or (Bifidobacterium_animalis_RH__.RAST.CDS.995 and Bifidobacterium_animalis_RH__.RAST.CDS.995). Rhea 23703; KEGG R01655; MetaNetX MNXR101748.
- 7,8-dihydroneopterin 3-triphosphate(4-) + 3 Water => Dihydroneopterin + 2 proton + 3 hydrogenphosphate in the cytosol. alkaline phosphatase (Dihydroneopterin) (EC 3.1.3.1), no gene assigned. MetaNetX MNXR603.
- Dihydroneopterin => 2-Amino-4-hydroxy-6-hydroxymethyl-7,8-dihydropteridine + glycolaldehyde in the cytosol. dihydroneopterin aldolase (EC 4.1.2.25), encoded by Bifidobacterium_animalis_RH__.RAST.CDS.510. MetaNetX MNXR1567.
- 2-Amino-4-hydroxy-6-hydroxymethyl-7,8-dihydropteridine + 4-Aminobenzoate => Dihydropteroate + Water in the cytosol. dihydropteroate synthase (EC 2.5.1.15), no gene assigned. MetaNetX MNXR1587.
- 2-Amino-4-hydroxy-6-hydroxymethyl-7,8-dihydropteridine + ATP => 2-Amino-4-hydroxy-6-hydroxymethyl-7,8-dihydropteridine diphosphate + AMP + proton in the cytosol. 2-amino-4-hydroxy-6-hydroxymethyldihydropteridine diphosphokinase (EC 2.7.6.3), encoded by Bifidobacterium_animalis_RH__.RAST.CDS.510. MetaNetX MNXR55638.
- 5-formyltetrahydrofolate(2-) + ATP => ADP + 5,10-Methenyltetrahydrofolate + hydrogenphosphate in the cytosol. 5-Formethyltetrahydrofolate Cyclo-Ligase (EC 6.3.3.2), encoded by Bifidobacterium_animalis_RH__.RAST.CDS.371. Rhea 10491; KEGG R02301; MetaNetX MNXR99668.
- 5,10-Methylenetetrahydrofolate + Nicotinamide adenine dinucleotide phosphate <=> 5,10-Methenyltetrahydrofolate + Nicotinamide adenine dinucleotide phosphate - reduced in the cytosol. Methylenetetrahydrofolate Dehydrogenase (NADP) (EC 1.5.1.5), encoded by Bifidobacterium_animalis_RH__.RAST.CDS.995 and Bifidobacterium_animalis_RH__.RAST.CDS.995. Rhea 22815; KEGG R01220; MetaNetX MNXR101749.
- 5-Methyltetrahydrofolate + Nicotinamide adenine dinucleotide phosphate <=> 2 proton + 5,10-Methylenetetrahydrofolate + Nicotinamide adenine dinucleotide phosphate - reduced in the cytosol. methylenetetrahydrofolate reductase NADPH2 (EC 1.5.1.20), encoded by Bifidobacterium_animalis_RH__.RAST.CDS.890. MetaNetX MNXR3645.